Lysine metabolism in Staphylococcus cohnii hu 01
Subsystem of AGORA2 Staphylococcus cohnii hu 01, a genome-scale metabolic model of Staphylococcus cohnii hu 01, version 2.01. It holds 10 reactions and 12 genes.

1. Lysine biosynthesis AAA pathway 2/AcetylCoA to Lysine (ACCOALYS2)
   N2-Acetyl-L-aminoadipyl-delta-phosphate + NADPH => N2-Acetyl-L-aminoadipate semialdehyde + NADP+ + phosphate  (cytosol)
   Genes: g.213837.CDS.4687 or g.213837.CDS.4622

2. Acetyl-L,L-diaminopimelate aminotransferase (ACEDIPIT), EC 2.6.1.-
   2-Oxoglutarate + N6-Acetyl-LL-2,6-diaminoheptanedioate <=> N Acetyl L 2 amino 6 oxopimelate + L-glutamate  (cytosol)
   Genes: g.213837.CDS.3449

3. N-acetyl-L,L-diaminopimelate deacetylase irreversible (DAPDAi)
   H2O + N6-Acetyl-LL-2,6-diaminoheptanedioate => LL-2,6-Diaminoheptanedioate + Acetate  (cytosol)
   Genes: g.213837.CDS.5593

4. diaminopimelate epimerase (DAPE), EC 5.1.1.7
   LL-2,6-Diaminoheptanedioate <=> meso-2,6-Diaminoheptanedioate  (cytosol)
   Genes: g.213837.CDS.706

5. diaminopimelate decarboxylase (DAPDC), EC 4.1.1.20
   meso-2,6-Diaminoheptanedioate + H+ => CO2 + L-lysine  (cytosol)
   Genes: g.213837.CDS.4147

6. Lysine 2,3-aminomutase (EC 5.4.3.2) (LYSAM)
   L-lysine <=> (3S)-3,6-Diaminohexanoate  (cytosol)
   Genes: g.213837.CDS.1368

7. lysine decarboxylase (LYSDC), EC 4.1.1.18
   H+ + L-lysine => 1,5-Diaminopentane + CO2  (cytosol)
   Genes: g.213837.CDS.578 or g.213837.CDS.5111 or g.213837.CDS.5049

8. dihydrodipicolinate synthase (DHDPS), EC 4.3.3.7
   L-Aspartate 4-semialdehyde + Pyruvate => 2,3-Dihydrodipicolinate + 2 H2O + H+  (cytosol)
   Genes: g.213837.CDS.4472

9. dihydrodipicolinate reductase (NADPH) (DHDPRy), EC 1.3.1.26
   2,3-Dihydrodipicolinate + H+ + NADPH => NADP+ + 2,3,4,5-Tetrahydrodipicolinate  (cytosol)
   Genes: g.213837.CDS.3396

10. L-2-Amino-6-oxopimelate conversion to 2,3,4,5-Tetrahydrodipicolinate (spontaneous) (L2A6ODs)
   L-2-Amino-6-oxopimelate => H2O + H+ + 2,3,4,5-Tetrahydrodipicolinate  (cytosol)

Genes: g.213837.CDS.4687, g.213837.CDS.4622, g.213837.CDS.3449, g.213837.CDS.5593, g.213837.CDS.4147, g.213837.CDS.706, g.213837.CDS.3396, g.213837.CDS.4472, g.213837.CDS.1368, g.213837.CDS.578, g.213837.CDS.5111, g.213837.CDS.5049